# Base excision repair - Thermobifida fusca
KEGG pathway tfu03410
Organism: Thermobifida fusca (Prokaryotes > Bacteria > Actinomycetota > Thermobifida)
Derived from the reference map by orthology, which does not show that the pathway is active here.
Class: Genetic Information Processing > Replication and repair

## Genes
  Tfu_0118: endonuclease III / DNA-(apurinic or apyrimidinic site) lyase [K10773; EC 3.2.2.-, 4.2.99.18]
  Tfu_1341: Uracil-DNA glycosylase [K03648; EC 3.2.2.27]
  Tfu_2875: HhH-GPD:Iron-sulfur cluster loop [K03575; EC 3.2.2.31]
  Tfu_0652: DNA-(apurinic or apyrimidinic site) lyase / Formamidopyrimidine-DNA glycosylase [K10563; EC 3.2.2.23, 4.2.99.18]
  Tfu_0694: putative DNA repair hydrolase [K05522; EC 3.2.2.-, 4.2.99.18]
  Tfu_0498: DNA-3-methyladenine glycosylase I [K01246; EC 3.2.2.20]
  Tfu_1918: G/U mismatch-specific uracil-DNA glycosylase [K03649; EC 3.2.2.28]
  Tfu_0258: Exodeoxyribonuclease III [K01142; EC 3.1.11.2]
  Tfu_1541: AP endonuclease, family 1:Exodeoxyribonuclease III xth [K01142; EC 3.1.11.2]
  Tfu_1956: Endonuclease IV [K01151; EC 3.1.21.2]
  Tfu_1189: DNA polymerase A [K02335; EC 2.7.7.7]
  Tfu_0603: NAD-dependent DNA ligase [K01972; EC 6.5.1.2]
